Organism: Punica granatum
Source: MapMan bin assignment (PLAZA 5.0)

Genes assigned to this bin (1):
- PGR004G0611

MapMan bin: External stimuli response > salinity > SOS (Salt Overly Sensitive) signalling pathway > pyridoxal kinase (SOS4/SNO1)
Identifier: 26.6.1.3
Parent bin: External stimuli response > salinity > SOS (Salt Overly Sensitive) signalling pathway
